A KEGG organism pathway
Organism: Solidesulfovibrio sp. DCME (Prokaryotes > Bacteria > Thermodesulfobacteriota > Solidesulfovibrio)
The steps and any description are KEGG's general ones. This genome's genes are matched to them by orthology.
Only part of this genome's gene assignments is listed here.

[Reactions]
* GTP => 2,5-Diamino-6-(5-phospho-D-ribosylamino)pyrimidin-4(3H)-one. GTP + 4 H2O <=> Formate + 2,5-Diamino-6-(5-phospho-D-ribosylamino)pyrimidin-4(3H)-one + 2 Orthophosphate (R00425, EC 3.5.4.25). Catalysed by 3,4-dihydroxy 2-butanone 4-phosphate synthase / GTP cyclohydrolase II: ACP59X_21455.
* 2,5-Diamino-6-(5-phospho-D-ribosylamino)pyrimidin-4(3H)-one => 5-Amino-6-(5'-phosphoribosylamino)uracil. 2,5-Diamino-6-(5-phospho-D-ribosylamino)pyrimidin-4(3H)-one + H2O <=> 5-Amino-6-(5'-phosphoribosylamino)uracil + Ammonia (R03459, EC 3.5.4.26). Catalysed by diaminohydroxyphosphoribosylaminopyrimidine deaminase / 5-amino-6-(5-phosphoribosylamino)uracil reductase: ribD (ACP59X_19620).
* 5-Amino-6-(5'-phosphoribosylamino)uracil => 5-Amino-6-(5'-phospho-D-ribitylamino)uracil. 5-Amino-6-(5'-phospho-D-ribitylamino)uracil + NADP+ <=> 5-Amino-6-(5'-phosphoribosylamino)uracil + NADPH + H+ (R03458, EC 1.1.1.193). Catalysed by diaminohydroxyphosphoribosylaminopyrimidine deaminase / 5-amino-6-(5-phosphoribosylamino)uracil reductase: ribD.
* D-Ribulose 5-phosphate => L-3,4-Dihydroxybutan-2-one 4-phosphate. D-Ribulose 5-phosphate <=> L-3,4-Dihydroxybutan-2-one 4-phosphate + Formate (R07281, EC 4.1.99.12). Catalysed by 3,4-dihydroxy 2-butanone 4-phosphate synthase: ribB (ACP59X_05160); 3,4-dihydroxy 2-butanone 4-phosphate synthase / GTP cyclohydrolase II: ACP59X_21455.
* 5-Amino-6-(1-D-ribitylamino)uracil + L-3,4-Dihydroxybutan-2-one 4-phosphate => 6,7-Dimethyl-8-(D-ribityl)lumazine. 5-Amino-6-(1-D-ribitylamino)uracil + L-3,4-Dihydroxybutan-2-one 4-phosphate <=> 6,7-Dimethyl-8-(D-ribityl)lumazine + 2 H2O + Orthophosphate (R04457, EC 2.5.1.78). Catalysed by 6,7-dimethyl-8-ribityllumazine synthase: ribH (ACP59X_21460).
* FMN => Riboflavin. FMN + H2O <=> Riboflavin + Orthophosphate (R00548, EC 3.1.3.2). Catalysed by acid phosphatase (class A): ACP59X_04065.
* Prenol => Dimethylallyl phosphate. Prenol + ATP <=> Dimethylallyl phosphate + ADP (R12897, EC 2.7.1.-). Catalysed by hydroxyethylthiazole kinase: thiM (ACP59X_06720).

The pathway described above: Riboflavin metabolism - Solidesulfovibrio sp. DCME
KEGG pathway soli00740
Class: Metabolism > Metabolism of cofactors and vitamins
